Pathway: Sulfur relay system - Micromonospora chalcea
KEGG pathway mchl04122
Organism: Micromonospora chalcea (Prokaryotes > Bacteria > Actinomycetota > Micromonospora)
Projected from a reference pathway through KEGG orthologs, so not all of it need apply to this organism.
Class: Genetic Information Processing > Folding, sorting and degradation

Ubiquitin and ubiquitin-like proteins (Ubls) are signalling messengers that control many cellular functions, such as cell proliferation, apoptosis, and DNA repair. It is suggested that Ub-protein modification evolved from prokaryotic sulfurtransfer systems. Molybdenum cofactor (Moco) and thiamin are sulfur-containing cofactors whose biosynthesis includes a key sulfur transfer step that uses unique sulfur carrier proteins, MoaD and ThiS. Ubiquitin, MoaD, and ThiS are all structurally related proteins whose C-termini are activated through adenylation by homologous E1-like enzymes. s2T biosynthesis may share similar chemistry with Moco and thiamin synthesis. In Saccharomyces cerevisiae, Urm1 and Uba4 function as part of a ubl protein conjugation system, though they have sequence homology to bacterial sulfur-transfer enzymes and the ability to function in sulfur transfer.

Interactions and regulation (reference wiring, genes placed by orthology)
Key: -> activation, -| inhibition, => induced expression, =| repressed expression, --- binding, -+- dissociation, ..> indirect effect, -/- lost interaction, ... state change.
PVK74_13000 [iscS]/PVK74_27535 [iscS] -> PVK74_18720 [TST]/PVK74_21345 [TST]/PVK74_29070 [TST]
PVK74_13000 [iscS]/PVK74_27535 [iscS] -> PVK74_13005 [tusA]
PVK74_20765 [moaD]/PVK74_27040 [moaD] --- moeZ
PVK74_20765 [moaD]/PVK74_27040 [moaD] -> PVK74_20815 [MOCS2B]
PVK74_13000 [iscS]/PVK74_27535 [iscS] -> moeZ

Genes
PVK74_13000: aminotransferase class V-fold PLP-dependent enzyme [K04487; EC 2.8.1.7]
PVK74_27535: cysteine desulfurase family protein [K04487; EC 2.8.1.7]
PVK74_18720: sulfurtransferase [K01011; EC 2.8.1.1, 2.8.1.2]
PVK74_21345: sulfurtransferase [K01011; EC 2.8.1.1, 2.8.1.2]
PVK74_29070: sulfurtransferase [K01011; EC 2.8.1.1, 2.8.1.2]
PVK74_13005: sulfurtransferase TusA family protein [K04085; EC 2.8.1.-]
mnmA (PVK74_27540): tRNA 2-thiouridine(34) synthase MnmA [K00566; EC 2.8.1.13]
PVK74_20815: molybdenum cofactor biosynthesis protein MoaE [K03635; EC 2.8.1.12]
moaA (PVK74_20760): GTP 3',8-cyclase MoaA [K03639; EC 4.1.99.22]
PVK74_20765: MoaD/ThiS family protein [K03636]
PVK74_27040: MoaD family protein [K03636]
moeZ (PVK74_18075): adenylyltransferase/sulfurtransferase MoeZ [K21147; EC 2.7.7.80, 2.7.7.-, 2.8.1.11, 2.8.1.-]
moaC (PVK74_20830): cyclic pyranopterin monophosphate synthase MoaC [K03637; EC 4.6.1.17]
thiS (PVK74_17590): sulfur carrier protein ThiS [K03154]
PVK74_27045: pyridoxal-phosphate dependent enzyme [K21148; EC 2.5.1.113]
PVK74_27035: M67 family metallopeptidase [K21140; EC 3.13.1.6]
